# Cysteine and methionine metabolism - Bradyrhizobium xenonodulans
KEGG pathway bxn00270
Organism: Bradyrhizobium xenonodulans (Prokaryotes > Bacteria > Alphaproteobacteria > Bradyrhizobium)
The steps and any description are KEGG's general ones. This genome's genes are matched to them by orthology.
Only part of this genome's gene assignments is listed here.
Class: Metabolism > Amino acid metabolism

Cysteine and methionine are sulfur-containing amino acids. Cysteine is synthesized from serine through different pathways in different organism groups. In bacteria and plants, cysteine is converted from serine (via acetylserine) by transfer of hydrogen sulfide. In animals, methionine-derived homocysteine is used as sulfur source and its condensation product with serine (cystathionine) is converted to cysteine. Cysteine is metabolized to pyruvate in multiple routes. Methionine is an essential amino acid, which animals cannot synthesize. In bacteria and plants, methionine is synthesized from aspartate. S-Adenosylmethionine (SAM), synthesized from methionine and ATP, is a methyl group donor in many important transfer reactions including DNA methylation for regulation of gene expression. SAM may also be used to regenerate methionine in the methionine salvage pathway.

## Cysteine biosynthesis, serine => cysteine (module M00021, complete in this genome)
Step 1: L-Serine <=> O-Acetyl-L-serine. L-Serine + Acetyl-CoA <=> O-Acetyl-L-serine + CoA (R00586, EC 2.3.1.30). Catalysed by serine O-acetyltransferase: cysE (I3J27_24025).
Step 2: O-Acetyl-L-serine + Hydrogen sulfide => L-Cysteine. O-Acetyl-L-serine + Hydrogen sulfide <=> L-Cysteine + Acetate (R00897, EC 2.5.1.47). Catalysed by cysteine synthase: I3J27_02670, I3J27_18645.

## Methionine degradation (module M00035, partly present)
Step 1: L-Methionine => S-Adenosyl-L-methionine. Orthophosphate + Diphosphate + S-Adenosyl-L-methionine <=> ATP + L-Methionine + H2O (R00177, EC 2.5.1.6). Catalysed by S-adenosylmethionine synthetase: metK (I3J27_25715).
Step 2: S-Adenosyl-L-methionine => S-Adenosyl-L-homocysteine. Reaction R04858.
Step 3: S-Adenosyl-L-homocysteine => L-Homocysteine. S-Adenosyl-L-homocysteine + H2O <=> Adenosine + L-Homocysteine (R00192, EC 3.13.2.1). Catalysed by adenosylhomocysteinase: ahcY (I3J27_25710).
Step 4: L-Serine + L-Homocysteine => L-Cystathionine. Reaction R01290.

## Further reactions
* S-Adenosyl-L-methionine => S-Adenosylmethioninamine. S-Adenosyl-L-methionine + H+ <=> S-Adenosylmethioninamine + CO2 (R00178, EC 4.1.1.50). Catalysed by S-adenosylmethionine decarboxylase: speD (I3J27_32795).
* 5-Methylthio-D-ribose => S-Methyl-5-thio-D-ribose 1-phosphate. ATP + 5-Methylthio-D-ribose <=> ADP + S-Methyl-5-thio-D-ribose 1-phosphate (R04143, EC 2.7.1.100). Catalysed by 5-methylthioribose kinase: mtnK (I3J27_20825).
* 5'-Methylthioadenosine => S-Methyl-5-thio-D-ribose 1-phosphate. 5'-Methylthioadenosine + Orthophosphate <=> Adenine + S-Methyl-5-thio-D-ribose 1-phosphate (R01402, EC 2.4.2.28). Catalysed by purine-nucleoside/S-methyl-5'-thioadenosine phosphorylase / adenosine deaminase: pgeF (I3J27_31015).
* S-Methyl-5-thio-D-ribose 1-phosphate <=> S-Methyl-5-thio-D-ribulose 1-phosphate (R04420, EC 5.3.1.23). Catalysed by methylthioribose-1-phosphate isomerase: mtnA (I3J27_38205).
* 4-Phospho-L-aspartate => L-Aspartate 4-semialdehyde. L-Aspartate 4-semialdehyde + Orthophosphate + NADP+ <=> 4-Phospho-L-aspartate + NADPH + H+ (R02291, EC 1.2.1.11). Catalysed by aspartate-semialdehyde dehydrogenase: I3J27_19830.
* L-Cystathionine => L-Homocysteine. L-Cystathionine + H2O <=> L-Homocysteine + Ammonia + Pyruvate (R01286, EC 4.4.1.13). Catalysed by cysteine-S-conjugate beta-lyase: metC (I3J27_18620), metC (I3J27_33095).
* L-Homocysteine => L-Methionine. 5-Methyltetrahydrofolate + L-Homocysteine <=> Tetrahydrofolate + L-Methionine (R00946, EC 2.1.1.13). Catalysed by 5-methyltetrahydrofolate--homocysteine methyltransferase: metH (I3J27_35875).
* S-Adenosyl-L-methionine => N-Acyl-L-homoserine lactone + 5'-Methylthioadenosine. Acyl-[acyl-carrier protein] + S-Adenosyl-L-methionine <=> Acyl-carrier protein + 5'-Methylthioadenosine + N-Acyl-L-homoserine lactone (R08940, EC 2.3.1.184). Catalysed by acyl homoserine lactone synthase: I3J27_34500.
* (S)-2-Aminobutanoate => gamma-L-Glutamyl-L-2-aminobutyrate. ATP + L-Glutamate + (S)-2-Aminobutanoate <=> ADP + Orthophosphate + gamma-L-Glutamyl-L-2-aminobutyrate (R10993, EC 6.3.2.2). Catalysed by glutamate---cysteine ligase: I3J27_03620.
* L-Cysteine <=> Pyruvate. L-Cysteine + H2O <=> Hydrogen sulfide + Pyruvate + Ammonia (R00782, EC 4.4.1.13). Catalysed by cysteine-S-conjugate beta-lyase: metC.
* 3-Sulfino-L-alanine => 3-Sulfinylpyruvate. 3-Sulfino-L-alanine + 2-Oxoglutarate <=> 3-Sulfinylpyruvate + L-Glutamate (R02619, EC 2.6.1.1). Catalysed by aspartate aminotransferase: I3J27_33375.
* Mercaptopyruvate => Pyruvate. Mercaptopyruvate + Thioredoxin <=> Hydrogen sulfide + Pyruvate + Thioredoxin disulfide (R03105, EC 2.8.1.2). Catalysed by thiosulfate/3-mercaptopyruvate sulfurtransferase: sseA (I3J27_28945).
* L-Cysteine <=> Mercaptopyruvate. L-Cysteine + 2-Oxoglutarate <=> Mercaptopyruvate + Glutamate (R00896, EC 2.6.1.1). Catalysed by aspartate aminotransferase: I3J27_33375.
* L-Cysteate <=> 3-Sulfopyruvate. L-Cysteate + 2-Oxoglutarate <=> 3-Sulfopyruvate + L-Glutamate (R02433, EC 2.6.1.1). Catalysed by aspartate aminotransferase: I3J27_33375.
* L-Cystine => Thiocysteine. L-Cystine + H2O <=> Pyruvate + Ammonia + Thiocysteine (R02408, EC 4.4.1.13). Catalysed by cysteine-S-conjugate beta-lyase: metC.
* 3-Phosphonooxypyruvate <=> 3-Phospho-D-glycerate. 3-Phospho-D-glycerate + NAD+ <=> 3-Phosphonooxypyruvate + NADH + H+ (R01513, EC 1.1.1.95). Catalysed by D-3-phosphoglycerate dehydrogenase / 2-oxoglutarate reductase: I3J27_31255.
* O-Phospho-L-serine => L-Cysteine. O-Phospho-L-serine + Hydrogen sulfide <=> L-Cysteine + Orthophosphate (R07274, EC 2.5.1.47). Catalysed by cysteine synthase: I3J27_02670, I3J27_18645.
* (2R)-3-Sulfolactate <=> 3-Sulfopyruvate. (2R)-3-Sulfolactate + NAD+ <=> 3-Sulfopyruvate + NADH + H+ (R07136, EC 1.1.1.37). Catalysed by malate dehydrogenase: mdh (I3J27_01940).

## Modules complete in this genome
* Cysteine biosynthesis, serine => cysteine (M00021)
